A KEGG organism pathway
Organism: Chenopodium quinoa (quinoa) (Eukaryotes > Plants > Eudicots > Goosefoot family)
Projected from a reference pathway through KEGG orthologs, so not all of it need apply to this organism.
Only part of this genome's gene assignments is listed here.

## Reaction sequence 1 (genes listed for only part of it)
(1) 1-Phosphatidyl-D-myo-inositol => (GlcNAc)1 (Ino-P)1. UDP-N-acetyl-D-glucosamine + 1-Phosphatidyl-D-myo-inositol <=> UDP + G00143 (R05916, EC 2.4.1.198). Catalysed by phosphatidylinositol N-acetylglucosaminyltransferase subunit H: 110682164; phosphatidylinositol N-acetylglucosaminyltransferase subunit Q: 110707381; dolichol phosphate-mannose biosynthesis regulatory protein: 110730126, 110732601.
(2) (GlcNAc)1 (Ino-P)1 => (GlcN)1 (Ino-P)1. G00143 + H2O <=> G00144 + Acetate (R05917, EC 3.5.1.89). Catalysed by N-acetylglucosaminylphosphatidylinositol deacetylase: 110707761.
(3) (GlcN)1 (Ino-P)1 => (GlcN)1 (Ino(acyl)-P)1. G00144 + Palmitoyl-CoA <=> G00145 + CoA (R05918, EC 2.3.-.-). Catalysed by glucosaminylphosphatidylinositol acyltransferase: 110730168.
(4) (GlcN)1 (Ino(acyl)-P)1 => (GlcN)1 (Ino(acyl)-P)1 (Man)1. Dolichyl phosphate D-mannose + G00145 <=> Dolichyl phosphate + G00146 (R05919, EC 2.4.1.-). Catalysed by GPI mannosyltransferase 1 subunit X: 110712946.
(5) (GlcN)1 (Ino(acyl)-P)1 (Man)1 <=> (GlcN)1 (Ino(acyl)-P)1 (Man)2. G00146 + Dolichyl phosphate D-mannose <=> G13128 + Dolichyl phosphate (R12350, EC 2.4.1.-). Catalysed by GPI mannosyltransferase 2: 110736111.
(6) (GlcN)1 (Ino(acyl)-P)1 (Man)2 <=> (GlcN)1 (Ino(acyl)-P)1 (Man)2 (EtN)1 (P)1. Reaction R12351.
(7) (GlcN)1 (Ino(acyl)-P)1 (Man)2 (EtN)1 (P)1 => (GlcN)1 (Ino(acyl)-P)1 (Man)3 (EtN)1 (P)1. Dolichyl phosphate D-mannose + G00148 <=> Dolichyl phosphate + G00149 (R05922, EC 2.4.1.-). Catalysed by GPI mannosyltransferase 3: 110725887.
(8) (GlcN)1 (Ino(acyl)-P)1 (Man)3 (EtN)1 (P)1 => (GlcN)1 (Ino(acyl)-P)1 (Man)3 (EtN)2 (P)2. Phosphatidylethanolamine + G00149 <=> 1,2-Diacyl-sn-glycerol + G13044 (R08107, EC 2.7.-.-). Catalysed by GPI ethanolamine phosphate transferase 2/3 subunit F: 110687507, 110702027.
(9) (GlcN)1 (Ino(acyl)-P)1 (Man)3 (EtN)2 (P)2 => (GlcN)1 (Ino(acyl)-P)1 (Man)3 (EtN)3 (P)3. Phosphatidylethanolamine + G13044 <=> 1,2-Diacyl-sn-glycerol + G13152 (R12702, EC 2.7.-.-). Catalysed by GPI ethanolamine phosphate transferase 2/3 subunit F: 110687507, 110702027; ethanolamine phosphate transferase 2 subunit G: 110682072, 110695237.

## Reaction sequence 2 (genes listed for only part of it)
(1) C22970 => C22971. C22970 + H2O <=> C22971 + Hexadecanoic acid (R13398, EC 3.-.-.-). Catalysed by GPI inositol-deacylase: 110733661.
(2) C22971 => C22963. C22971 + H2O <=> C22963 + Ethanolamine phosphate (R13399, EC 3.1.-.-). Catalysed by ethanolamine phosphate phosphodiesterase: 110687999.
(3) C22963 => C22964. C22963 + H2O <=> C22964 + Unsaturated fatty acid (R13394, EC 3.1.1.-). Catalysed by post-GPI attachment to proteins factor 3: 110706561.
(4) C22964 => C22965. Reaction R13396.

## Further reactions
(GlcN)1 (Ino(acyl)-P)1 (Man)4 (EtN)1 (P)1 + Phosphatidylethanolamine => (GlcN)1 (Ino(acyl)-P)1 (Man)4 (EtN)2 (P)2. Phosphatidylethanolamine + G00140 <=> 1,2-Diacyl-sn-glycerol + G00141 (R05923, EC 2.7.-.-). Catalysed by GPI ethanolamine phosphate transferase 2/3 subunit F: 110687507, 110702027.
(GlcN)1 (Ino(acyl)-P)1 (Man)4 (EtN)2 (P)2 + Phosphatidylethanolamine => (GlcN)1 (Ino(acyl)-P)1 (Man)4 (EtN)3 (P)3. Phosphatidylethanolamine + G00141 <=> 1,2-Diacyl-sn-glycerol + G00151 (R05924, EC 2.7.-.-). Catalysed by GPI ethanolamine phosphate transferase 2/3 subunit F: 110687507, 110702027; ethanolamine phosphate transferase 2 subunit G: 110682072, 110695237.
C22972 => Hexadecanoic acid + C22966. C22972 + H2O <=> C22966 + Hexadecanoic acid (R12687, EC 3.-.-.-). Catalysed by GPI inositol-deacylase: 110733661.
C22966 => C22967. C22966 + H2O <=> C22967 + Unsaturated fatty acid (R13395, EC 3.1.1.-). Catalysed by post-GPI attachment to proteins factor 3: 110706561.
Cerotoyl-CoA + C22967 => C22968. C22967 + Cerotoyl-CoA <=> C22968 + CoA (R13397). Catalysed by membrane-bound O-acyltransferase GUP1_2: 110693639, 110706933.

## Other genes on the map
110704257: glycosylphosphatidylinositol anchor attachment 1 protein-like [K05289]
110703455: GPI transamidase component PIG-S-like [K05291]

This pathway is Glycosylphosphatidylinositol (GPI)-anchor biosynthesis - Chenopodium quinoa (quinoa).
KEGG pathway cqi00563
Class: Metabolism > Glycan biosynthesis and metabolism

Cell surface proteins can be attached to the cell membrane via the glycolipid structure called glycosylphosphatidylinositol (GPI) anchor. Hundreds of GPI-anchored proteins have been identified in many eukaryotes ranging from protozoa and fungi to mammals. All protein-linked GPI anchors share a common core structure, characterized by the substructure Man (a1-4) GlcN (a1-6) myo-inositol-1P-lipid. Biosynthesis of GPI anchors proceeds in three stages: (i) preassembly of a GPI precursor in the ER membrane, (ii) attachment of the GPI to the C-terminus of a newly synthesized protein in the lumen of the ER, and (iii) lipid remodeling and/or carbohydrate side-chain modifications in the ER and the Golgi. Defects of GPI anchor biosynthesis gene result in a genetic disorder, paroxysmal nocturnal hemoglobinuria.
